# Aminoacyl-tRNA biosynthesis - Streptomyces armeniacus
KEGG pathway sarm00970
Organism: Streptomyces armeniacus (Prokaryotes > Bacteria > Actinomycetota > Streptomyces)
Genes are placed on KEGG's reference pathway by orthology. The organism may not use every step.
Class: Genetic Information Processing > Translation

Reactions
L-Asparaginyl-tRNA(Asn) => L-Aspartyl-tRNA(Asn). L-Asparaginyl-tRNA(Asn) + L-Glutamate + Orthophosphate + ADP <=> L-Aspartyl-tRNA(Asn) + L-Glutamine + ATP + H2O (R04212, EC 6.3.5.6). Catalysed by aspartyl-tRNA(Asn)/glutamyl-tRNA(Gln) amidotransferase subunit A: DVA86_18580, DVA86_25255; aspartyl-tRNA(Asn)/glutamyl-tRNA(Gln) amidotransferase subunit B: DVA86_18590; aspartyl-tRNA(Asn)/glutamyl-tRNA(Gln) amidotransferase subunit C: DVA86_18575.
Glutaminyl-tRNA => L-Glutamyl-tRNA(Gln). Glutaminyl-tRNA + L-Glutamate + Orthophosphate + ADP <=> L-Glutamyl-tRNA(Gln) + L-Glutamine + ATP + H2O (R03905, EC 6.3.5.7). Catalysed by aspartyl-tRNA(Asn)/glutamyl-tRNA(Gln) amidotransferase subunit A: DVA86_18580, DVA86_25255; aspartyl-tRNA(Asn)/glutamyl-tRNA(Gln) amidotransferase subunit B: DVA86_18590; aspartyl-tRNA(Asn)/glutamyl-tRNA(Gln) amidotransferase subunit C: DVA86_18575.
L-Glutamate => L-Glutamyl-tRNA(Glu). tRNA(Glu) + L-Glutamate + ATP <=> L-Glutamyl-tRNA(Glu) + Diphosphate + AMP (R05578, EC 6.1.1.17). Catalysed by glutamyl-tRNA synthetase: DVA86_11480.

Other genes on the map
DVA86_13320: tRNA-Ala [K14218]
DVA86_14595: tRNA-Ala [K14218]
DVA86_14620: tRNA-Ala [K14218]
DVA86_23705: tRNA-Ala [K14218]
DVA86_13695: tRNA-Arg [K14219]
DVA86_27320: tRNA-Ile [K14219]
DVA86_29140: tRNA-Arg [K14219]
DVA86_31070: tRNA-Arg [K14219]
DVA86_31230: tRNA-Arg [K14219]
DVA86_31470: tRNA-Asn [K14220]
DVA86_21375: tRNA-Asp [K14221]
DVA86_27990: tRNA-Asp [K14221]
DVA86_06465: tRNA-Cys [K14222]
DVA86_31505: tRNA-Gln [K14223]
DVA86_11495: tRNA-Glu [K14224]
DVA86_11500: tRNA-Glu [K14224]
DVA86_27995: tRNA-Glu [K14224]
DVA86_03015: tRNA-Gly [K14225]
DVA86_06470: tRNA-Gly [K14225]
DVA86_17400: tRNA-Gly [K14225]
DVA86_21490: tRNA-Gly [K14225]
DVA86_11955: tRNA-His [K14226]
DVA86_13345: tRNA-Ile [K14227]
DVA86_05795: tRNA-Leu [K14228]
DVA86_13195: tRNA-Leu [K14228]
DVA86_18410: tRNA-Leu [K14228]
DVA86_23625: tRNA-Leu [K14228]
DVA86_24255: tRNA-Leu [K14228]
DVA86_26110: tRNA-Leu [K14228]
DVA86_25220: tRNA-Lys [K14229]
DVA86_29115: tRNA-Lys [K14229]
DVA86_32190: tRNA-Lys [K14229]
DVA86_01560: tRNA-Met [K14230]
DVA86_05200: tRNA-Met [K14230]
DVA86_13955: tRNA-Met [K14230]
DVA86_31465: tRNA-Met [K14230]
DVA86_27985: tRNA-Phe [K14231]
DVA86_07520: tRNA-Pro [K14232]
DVA86_14075: tRNA-Pro [K14232]
DVA86_17405: tRNA-Pro [K14232]
DVA86_17315: tRNA-Ser [K14233]
DVA86_29135: tRNA-Ser [K14233]
DVA86_31355: tRNA-Ser [K14233]
DVA86_34045: tRNA-Ser [K14233]
DVA86_05205: tRNA-Thr [K14234]
DVA86_14295: tRNA-Thr [K14234]
DVA86_28220: tRNA-Thr [K14234]
DVA86_05150: tRNA-Trp [K14235]
DVA86_30040: tRNA-Tyr [K14236]
DVA86_06455: tRNA-Val [K14237]
DVA86_06460: tRNA-Val [K14237]
DVA86_06530: tRNA-Val [K14237]
DVA86_06540: tRNA-Val [K14237]
DVA86_18205: tRNA-Val [K14237]
